Gut microbiome atlas model msp_0759: Synthesis and degradation of ketone bodies
Organism: unclassified Clostridiales 5 (metagenomic species pangenome msp_0759)
3 reactions.
The model file names no subsystems; reactions are grouped by the subsystem or pathway that their identifiers have in BiGG, VMH, KEGG or MetaCyc, so a group may be only a fragment of its pathway.

- HMG-CoA <=> Acetyl-CoA + Acetoacetate in the cytosol. (S)-3-Hydroxy-3-methylglutaryl-CoA acetoacetate-lyase (EC 4.1.3.4), no gene assigned.
- Succinyl-CoA + Acetoacetate <=> Succinate + Acetoacetyl-CoA in the cytosol. Succinyl-CoA:3-oxo-acid CoA-transferase (EC 2.8.3.5), no gene assigned.
- NAD + (R)-3-Hydroxybutanoate <=> NADH + H+ + Acetoacetate in the cytosol. (R)-3-Hydroxybutanoate:NAD+ oxidoreductase (EC 1.1.1.30), no gene assigned.